Clusters of the STRING functional association network
Organism: Pseudomonas jinjuensis

Phenylacetate catabolic process, and ferredoxin-NADP+ reductase activity: SDN35434.1 (ferredoxin--NADP+ reductase); SDN27408.1 (Uncharacterized domain 1-containing protein); SDO05004.1 (ferredoxin--NADP+ reductase); SDO13551.1 (Transcriptional regulator, PaaX family); SDO13578.1 (Phenylacetic acid degradation protein); SDO13595.1 (Phenylacetic acid degradation protein paaN); SDO13698.1 (acyl-CoA thioesterase); SDO13754.1 (phenylacetate-CoA ligase); SDO13800.1 (ring-1,2-phenylacetyl-CoA epoxidase subunit PaaA); SDO13832.1 (ring-1,2-phenylacetyl-CoA epoxidase subunit PaaB); SDO13855.1 (ring-1,2-phenylacetyl-CoA epoxidase subunit PaaC); SDO13880.1 (ring-1,2-phenylacetyl-CoA epoxidase subunit PaaD); SDO13906.1 (ring-1,2-phenylacetyl-CoA epoxidase subunit PaaE); SDO14006.1 (oxepin-CoA hydrolase / 3-oxo-5,6-dehydrosuberyl-CoA semialdehyde dehyd); SDO52686.1 (Uncharacterized protein); SDO52715.1 (acyl-CoA thioesterase); SDP15853.1 (Fatty-acid desaturase)
Mixed, incl. Secretion by the type IV secretion system, and Type IV conjugative transfer protein TrbJ: SDN89424.1 (Type IV secretion system protein VirD4); SDN89455.1 (Hypothetical protein); SDN89481.1 (Type IV secretion system protein VirB11); SDN89512.1 (Type IV secretion system protein VirB2); SDN89530.1 (Type IV secretion system protein VirB3); SDN89561.1 (Type IV secretion system protein VirB4); SDN89591.1 (P-type conjugative transfer protein TrbJ); SDN89623.1 (Hypothetical protein); SDN89666.1 (Type IV secretion system protein TrbL); SDN89696.1 (Type IV secretion system protein VirB5); SDN89723.1 (Type IV secretion system protein VirB9); SDN89756.1 (Type IV secretion system protein VirB10); SDN89785.1 (Hypothetical protein); SDO35825.1 (DNA replication protein DnaC); SDO35931.1 (Transposase); SDO35963.1 (Hypothetical protein); SDO35989.1 (Type IV secretion system protein TrbL); SDO36023.1 (Entry exclusion lipoprotein TrbK); SDO36057.1 (P-type conjugative transfer protein TrbJ); SDO36089.1 (Hypothetical protein); SDO44428.1 (Conjugative transfer signal peptidase TraF); SDO44464.1 (Hypothetical protein); SDO44501.1 (Plasmid segregation oscillating ATPase ParF); SDO44520.1 (Plasmid replication initiator protein); SDO44558.1 (Helix-turn-helix domain-containing protein); lgt (Phosphatidylglycerol:prolipoprotein diacylglycerol transferase); SDO52969.1 (Hypothetical protein); SDO52992.1 (Conjugative transfer signal peptidase TraF); SDO53021.1 (Type IV secretion system protein VirD4); SDO53053.1 (Hypothetical protein); SDO53086.1 (TraX protein); SDO53115.1 (Uncharacterized alpha/beta hydrolase domain); SDO53144.1 (Hypothetical protein); SDO53239.1 (Hypothetical protein); SDO53272.1 (TrbM protein); SDO53324.1 (Type IV secretion system protein VirB6); SDO53360.1 (Hypothetical protein); SDO53391.1 (P-type conjugative transfer protein TrbJ); SDO53452.1 (Type IV secretion system protein VirB10); SDO53488.1 (Conjugal transfer protein TrbH); SDO53532.1 (Type IV secretion system protein VirB9); SDO53566.1 (Type IV secretion system protein VirB5); SDO53595.1 (Type IV secretion system protein VirB4); SDO53626.1 (Type IV secretion system protein VirB3); SDO53659.1 (Type IV secretion system protein VirB2); SDO53693.1 (Type IV secretion system protein VirB11)
Mixed, incl. Secretion by the type IV secretion system, and VirB8 protein: SDN89424.1 (Type IV secretion system protein VirD4); SDN89455.1 (Hypothetical protein); SDN89481.1 (Type IV secretion system protein VirB11); SDN89512.1 (Type IV secretion system protein VirB2); SDN89530.1 (Type IV secretion system protein VirB3); SDN89561.1 (Type IV secretion system protein VirB4); SDN89591.1 (P-type conjugative transfer protein TrbJ); SDN89623.1 (Hypothetical protein); SDN89666.1 (Type IV secretion system protein TrbL); SDN89696.1 (Type IV secretion system protein VirB5); SDN89723.1 (Type IV secretion system protein VirB9); SDN89756.1 (Type IV secretion system protein VirB10); SDN89785.1 (Hypothetical protein); SDO35825.1 (DNA replication protein DnaC); SDO35931.1 (Transposase); SDO35963.1 (Hypothetical protein); SDO35989.1 (Type IV secretion system protein TrbL); SDO36023.1 (Entry exclusion lipoprotein TrbK); SDO36057.1 (P-type conjugative transfer protein TrbJ); SDO36089.1 (Hypothetical protein); SDO44428.1 (Conjugative transfer signal peptidase TraF); SDO44464.1 (Hypothetical protein); SDO44501.1 (Plasmid segregation oscillating ATPase ParF); SDO44520.1 (Plasmid replication initiator protein); SDO44558.1 (Helix-turn-helix domain-containing protein); SDO52992.1 (Conjugative transfer signal peptidase TraF); SDO53021.1 (Type IV secretion system protein VirD4); SDO53452.1 (Type IV secretion system protein VirB10); SDO53488.1 (Conjugal transfer protein TrbH); SDO53532.1 (Type IV secretion system protein VirB9); SDO53566.1 (Type IV secretion system protein VirB5); SDO53595.1 (Type IV secretion system protein VirB4); SDO53626.1 (Type IV secretion system protein VirB3); SDO53659.1 (Type IV secretion system protein VirB2); SDO53693.1 (Type IV secretion system protein VirB11)
Mixed, incl. Secretion by the type IV secretion system, and VirB8 protein: SDN89424.1 (Type IV secretion system protein VirD4); SDN89455.1 (Hypothetical protein); SDN89481.1 (Type IV secretion system protein VirB11); SDN89512.1 (Type IV secretion system protein VirB2); SDN89530.1 (Type IV secretion system protein VirB3); SDN89561.1 (Type IV secretion system protein VirB4); SDN89591.1 (P-type conjugative transfer protein TrbJ); SDN89666.1 (Type IV secretion system protein TrbL); SDN89696.1 (Type IV secretion system protein VirB5); SDN89723.1 (Type IV secretion system protein VirB9); SDN89756.1 (Type IV secretion system protein VirB10); SDN89785.1 (Hypothetical protein); SDO44428.1 (Conjugative transfer signal peptidase TraF); SDO44464.1 (Hypothetical protein); SDO44501.1 (Plasmid segregation oscillating ATPase ParF); SDO44520.1 (Plasmid replication initiator protein); SDO44558.1 (Helix-turn-helix domain-containing protein); SDO52992.1 (Conjugative transfer signal peptidase TraF); SDO53021.1 (Type IV secretion system protein VirD4); SDO53452.1 (Type IV secretion system protein VirB10); SDO53488.1 (Conjugal transfer protein TrbH); SDO53532.1 (Type IV secretion system protein VirB9); SDO53566.1 (Type IV secretion system protein VirB5); SDO53595.1 (Type IV secretion system protein VirB4); SDO53626.1 (Type IV secretion system protein VirB3); SDO53659.1 (Type IV secretion system protein VirB2); SDO53693.1 (Type IV secretion system protein VirB11)
Mixed, incl. Secretion by the type IV secretion system, and Ribbon-helix-helix: SDN89424.1 (Type IV secretion system protein VirD4); SDN89455.1 (Hypothetical protein); SDN89481.1 (Type IV secretion system protein VirB11); SDN89512.1 (Type IV secretion system protein VirB2); SDN89530.1 (Type IV secretion system protein VirB3); SDN89561.1 (Type IV secretion system protein VirB4); SDN89591.1 (P-type conjugative transfer protein TrbJ); SDN89666.1 (Type IV secretion system protein TrbL); SDN89696.1 (Type IV secretion system protein VirB5); SDN89723.1 (Type IV secretion system protein VirB9); SDN89756.1 (Type IV secretion system protein VirB10); SDN89785.1 (Hypothetical protein); SDO44428.1 (Conjugative transfer signal peptidase TraF); SDO44464.1 (Hypothetical protein); SDO44501.1 (Plasmid segregation oscillating ATPase ParF); SDO44520.1 (Plasmid replication initiator protein); SDO44558.1 (Helix-turn-helix domain-containing protein)
Mixed, incl. Secretion by the type IV secretion system, and VirB8 protein: SDN89424.1 (Type IV secretion system protein VirD4); SDN89455.1 (Hypothetical protein); SDN89481.1 (Type IV secretion system protein VirB11); SDN89512.1 (Type IV secretion system protein VirB2); SDN89530.1 (Type IV secretion system protein VirB3); SDN89561.1 (Type IV secretion system protein VirB4); SDN89591.1 (P-type conjugative transfer protein TrbJ); SDN89666.1 (Type IV secretion system protein TrbL); SDN89696.1 (Type IV secretion system protein VirB5); SDN89723.1 (Type IV secretion system protein VirB9); SDN89756.1 (Type IV secretion system protein VirB10); SDN89785.1 (Hypothetical protein)
Mixed, incl. TrbC/VIRB2 pilin, and TraG, P-loop domain: SDN89512.1 (Type IV secretion system protein VirB2); SDN89530.1 (Type IV secretion system protein VirB3); SDN89561.1 (Type IV secretion system protein VirB4); SDN89591.1 (P-type conjugative transfer protein TrbJ); SDN89723.1 (Type IV secretion system protein VirB9); SDN89756.1 (Type IV secretion system protein VirB10)
Phenylacetate catabolic process: SDO13551.1 (Transcriptional regulator, PaaX family); SDO13578.1 (Phenylacetic acid degradation protein); SDO13595.1 (Phenylacetic acid degradation protein paaN); SDO13698.1 (acyl-CoA thioesterase); SDO13754.1 (phenylacetate-CoA ligase); SDO13800.1 (ring-1,2-phenylacetyl-CoA epoxidase subunit PaaA); SDO13832.1 (ring-1,2-phenylacetyl-CoA epoxidase subunit PaaB); SDO13855.1 (ring-1,2-phenylacetyl-CoA epoxidase subunit PaaC); SDO13880.1 (ring-1,2-phenylacetyl-CoA epoxidase subunit PaaD); SDO13906.1 (ring-1,2-phenylacetyl-CoA epoxidase subunit PaaE); SDO14006.1 (oxepin-CoA hydrolase / 3-oxo-5,6-dehydrosuberyl-CoA semialdehyde dehyd)
Mixed, incl. ATPase MipZ, and DNA replication origin binding: SDO44428.1 (Conjugative transfer signal peptidase TraF); SDO44464.1 (Hypothetical protein); SDO44501.1 (Plasmid segregation oscillating ATPase ParF); SDO44520.1 (Plasmid replication initiator protein); SDO44558.1 (Helix-turn-helix domain-containing protein)
Mixed, incl. Secretion by the type IV secretion system, and VirB8 protein: SDO52992.1 (Conjugative transfer signal peptidase TraF); SDO53021.1 (Type IV secretion system protein VirD4); SDO53452.1 (Type IV secretion system protein VirB10); SDO53488.1 (Conjugal transfer protein TrbH); SDO53532.1 (Type IV secretion system protein VirB9); SDO53566.1 (Type IV secretion system protein VirB5); SDO53595.1 (Type IV secretion system protein VirB4); SDO53626.1 (Type IV secretion system protein VirB3); SDO53659.1 (Type IV secretion system protein VirB2); SDO53693.1 (Type IV secretion system protein VirB11)
Mixed, incl. TrbC/VIRB2 pilin, and TraG, P-loop domain: SDO53452.1 (Type IV secretion system protein VirB10); SDO53532.1 (Type IV secretion system protein VirB9); SDO53595.1 (Type IV secretion system protein VirB4); SDO53626.1 (Type IV secretion system protein VirB3); SDO53659.1 (Type IV secretion system protein VirB2)
Phenylacetic acid catabolic protein, and MIP18 family-like: SDO13800.1 (ring-1,2-phenylacetyl-CoA epoxidase subunit PaaA); SDO13832.1 (ring-1,2-phenylacetyl-CoA epoxidase subunit PaaB); SDO13855.1 (ring-1,2-phenylacetyl-CoA epoxidase subunit PaaC); SDO13880.1 (ring-1,2-phenylacetyl-CoA epoxidase subunit PaaD); SDO13906.1 (ring-1,2-phenylacetyl-CoA epoxidase subunit PaaE)
Mixed, incl. Integrase, catalytic core, and Conjugal transfer, TrbL: SDO35825.1 (DNA replication protein DnaC); SDO35931.1 (Transposase); SDO35963.1 (Hypothetical protein); SDO35989.1 (Type IV secretion system protein TrbL); SDO36023.1 (Entry exclusion lipoprotein TrbK); SDO36057.1 (P-type conjugative transfer protein TrbJ); SDO36089.1 (Hypothetical protein)
Mostly uncharacterized, incl. TraX, and Conjugal transfer, TrbL: lgt (Phosphatidylglycerol:prolipoprotein diacylglycerol transferase); SDO52969.1 (Hypothetical protein); SDO53053.1 (Hypothetical protein); SDO53086.1 (TraX protein); SDO53115.1 (Uncharacterized alpha/beta hydrolase domain); SDO53144.1 (Hypothetical protein); SDO53239.1 (Hypothetical protein); SDO53272.1 (TrbM protein); SDO53324.1 (Type IV secretion system protein VirB6); SDO53360.1 (Hypothetical protein); SDO53391.1 (P-type conjugative transfer protein TrbJ)
Mixed, incl. Conjugal transfer, TrbL, and Type IV conjugative transfer protein TrbJ: SDO53239.1 (Hypothetical protein); SDO53272.1 (TrbM protein); SDO53324.1 (Type IV secretion system protein VirB6); SDO53360.1 (Hypothetical protein); SDO53391.1 (P-type conjugative transfer protein TrbJ)
Mostly uncharacterized, incl. DNA integration, and DNA replication, synthesis of RNA primer: SDN36081.1 (EamA domain-containing membrane protein RarD); SDN46660.1 (Integrase); SDN46694.1 (DNA binding domain-containing protein, excisionase family); SDN46728.1 (Transcriptional regulator, AlpA family); SDN46764.1 (Hypothetical protein); SDN46798.1 (Hypothetical protein); SDN46842.1 (Hypothetical protein); SDN46887.1 (Hypothetical protein); SDN46924.1 (Uncharcterized protein, DUF927 family); SDN46959.1 (Putative DNA-invertase from lambdoid prophage Rac); SDN96266.1 (Integrase); SDN96297.1 (Hypothetical protein); SDN96328.1 (Transcriptional regulator, AlpA family); SDN96358.1 (Hypothetical protein); SDN96393.1 (Hypothetical protein); SDN96424.1 (Hypothetical protein); SDN96452.1 (CHC2 zinc finger); SDN96481.1 (Putative DNA primase/helicase); SDN96514.1 (Hypothetical protein); SDN96546.1 (Hypothetical protein); SDN96580.1 (Hypothetical protein); SDN96611.1 (Hypothetical protein); SDN96643.1 (Phage terminase large subunit); SDO05874.1 (Ala-tRNA(Pro) deacylase); SDO05906.1 (Hypothetical protein); SDO07084.1 (Hypothetical protein); SDO07112.1 (Homeodomain-like domain-containing protein); SDO07146.1 (Hypothetical protein); SDO07179.1 (Site-specific DNA recombinase); SDO02757.1 (Hypothetical protein); SDO16849.1 (Permease of the drug/metabolite transporter (DMT) superfamily); SDO16876.1 (Hypothetical protein); SDO46219.1 (Integrase); SDO46241.1 (Hypothetical protein); SDO46278.1 (Transcriptional regulator, AlpA family); SDO46310.1 (KilA-N domain-containing protein); SDO46347.1 (Hypothetical protein); SDO46381.1 (Hypothetical protein); SDO46405.1 (Hypothetical protein); SDO46498.1 (Hypothetical protein); SDO46526.1 (Putative DNA primase/helicase); SDO46552.1 (AAA domain-containing protein); SDO46579.1 (Hypothetical protein); SDO46611.1 (Phage major capsid protein, HK97 family); SDO46641.1 (Hypothetical protein); SDO46660.1 (Hypothetical protein); SDO46689.1 (Hypothetical protein); SDO46724.1 (Hypothetical protein); SDP05990.1 (Hypothetical protein)
Mostly uncharacterized, incl. DNA replication, synthesis of RNA primer, and Integrase, DNA-binding domain: SDN46660.1 (Integrase); SDN46694.1 (DNA binding domain-containing protein, excisionase family); SDN46728.1 (Transcriptional regulator, AlpA family); SDN46764.1 (Hypothetical protein); SDN46798.1 (Hypothetical protein); SDN46842.1 (Hypothetical protein); SDN46887.1 (Hypothetical protein); SDN46924.1 (Uncharcterized protein, DUF927 family); SDN96266.1 (Integrase); SDN96297.1 (Hypothetical protein); SDN96328.1 (Transcriptional regulator, AlpA family); SDN96358.1 (Hypothetical protein); SDN96393.1 (Hypothetical protein); SDN96424.1 (Hypothetical protein); SDN96452.1 (CHC2 zinc finger); SDN96481.1 (Putative DNA primase/helicase); SDN96514.1 (Hypothetical protein); SDN96546.1 (Hypothetical protein); SDN96580.1 (Hypothetical protein); SDN96611.1 (Hypothetical protein); SDN96643.1 (Phage terminase large subunit); SDO46219.1 (Integrase); SDO46241.1 (Hypothetical protein); SDO46278.1 (Transcriptional regulator, AlpA family); SDO46310.1 (KilA-N domain-containing protein); SDO46347.1 (Hypothetical protein); SDO46381.1 (Hypothetical protein); SDO46405.1 (Hypothetical protein); SDO46498.1 (Hypothetical protein); SDO46526.1 (Putative DNA primase/helicase); SDO46552.1 (AAA domain-containing protein); SDO46579.1 (Hypothetical protein); SDO46611.1 (Phage major capsid protein, HK97 family); SDO46641.1 (Hypothetical protein); SDO46660.1 (Hypothetical protein); SDO46689.1 (Hypothetical protein); SDO46724.1 (Hypothetical protein); SDP05990.1 (Hypothetical protein)
Mostly uncharacterized, incl. Prophage CP4-57 regulatory protein (AlpA), and Archaeal primase DnaG/twinkle-like, TOPRIM domain: SDN46660.1 (Integrase); SDN46694.1 (DNA binding domain-containing protein, excisionase family); SDN46728.1 (Transcriptional regulator, AlpA family); SDN46764.1 (Hypothetical protein); SDN46798.1 (Hypothetical protein); SDN46842.1 (Hypothetical protein); SDN46887.1 (Hypothetical protein); SDN46924.1 (Uncharcterized protein, DUF927 family); SDO46219.1 (Integrase); SDO46241.1 (Hypothetical protein); SDO46278.1 (Transcriptional regulator, AlpA family); SDO46310.1 (KilA-N domain-containing protein); SDO46347.1 (Hypothetical protein); SDO46381.1 (Hypothetical protein); SDO46405.1 (Hypothetical protein); SDO46498.1 (Hypothetical protein); SDO46526.1 (Putative DNA primase/helicase); SDO46552.1 (AAA domain-containing protein); SDO46579.1 (Hypothetical protein); SDO46611.1 (Phage major capsid protein, HK97 family); SDO46641.1 (Hypothetical protein); SDO46660.1 (Hypothetical protein); SDO46689.1 (Hypothetical protein); SDO46724.1 (Hypothetical protein); SDP05990.1 (Hypothetical protein)
Mostly uncharacterized, incl. Amidase activity, and 5-3 DNA helicase activity: SDO46219.1 (Integrase); SDO46241.1 (Hypothetical protein); SDO46278.1 (Transcriptional regulator, AlpA family); SDO46310.1 (KilA-N domain-containing protein); SDO46347.1 (Hypothetical protein); SDO46381.1 (Hypothetical protein); SDO46405.1 (Hypothetical protein); SDO46498.1 (Hypothetical protein); SDO46552.1 (AAA domain-containing protein); SDO46579.1 (Hypothetical protein); SDO46611.1 (Phage major capsid protein, HK97 family); SDO46641.1 (Hypothetical protein); SDO46660.1 (Hypothetical protein); SDO46689.1 (Hypothetical protein); SDO46724.1 (Hypothetical protein); SDP05990.1 (Hypothetical protein)
Mixed, incl. 5-3 DNA helicase activity, and Proteolysis: SDO46552.1 (AAA domain-containing protein); SDO46579.1 (Hypothetical protein); SDO46611.1 (Phage major capsid protein, HK97 family); SDO46641.1 (Hypothetical protein); SDO46660.1 (Hypothetical protein); SDO46724.1 (Hypothetical protein)
Mixed, incl. Prophage CP4-57 regulatory protein (AlpA), and Core-binding (CB) domain: SDO46219.1 (Integrase); SDO46241.1 (Hypothetical protein); SDO46278.1 (Transcriptional regulator, AlpA family); SDO46310.1 (KilA-N domain-containing protein); SDO46347.1 (Hypothetical protein)
Mixed, incl. SinI-like, DNA-binding domain, and Prophage CP4-57 regulatory protein (AlpA): SDN46694.1 (DNA binding domain-containing protein, excisionase family); SDN46728.1 (Transcriptional regulator, AlpA family); SDN46764.1 (Hypothetical protein); SDN46798.1 (Hypothetical protein); SDN46842.1 (Hypothetical protein); SDN46887.1 (Hypothetical protein)
Mixed, incl. DNA replication, synthesis of RNA primer, and Integrase, SAM-like, N-terminal: SDN96266.1 (Integrase); SDN96297.1 (Hypothetical protein); SDN96328.1 (Transcriptional regulator, AlpA family); SDN96358.1 (Hypothetical protein); SDN96393.1 (Hypothetical protein); SDN96424.1 (Hypothetical protein); SDN96452.1 (CHC2 zinc finger); SDN96481.1 (Putative DNA primase/helicase); SDN96514.1 (Hypothetical protein); SDN96546.1 (Hypothetical protein); SDN96580.1 (Hypothetical protein); SDN96611.1 (Hypothetical protein); SDN96643.1 (Phage terminase large subunit)
Mixed, incl. DNA replication, synthesis of RNA primer, and Integrase, SAM-like, N-terminal: SDN96266.1 (Integrase); SDN96297.1 (Hypothetical protein); SDN96328.1 (Transcriptional regulator, AlpA family); SDN96358.1 (Hypothetical protein); SDN96393.1 (Hypothetical protein); SDN96424.1 (Hypothetical protein); SDN96452.1 (CHC2 zinc finger); SDN96481.1 (Putative DNA primase/helicase)
Uncharacterized: SDN96514.1 (Hypothetical protein); SDN96546.1 (Hypothetical protein); SDN96580.1 (Hypothetical protein); SDN96611.1 (Hypothetical protein); SDN96643.1 (Phage terminase large subunit)
Mixed, incl. Recombinase, conserved site, and Homeobox: SDN36081.1 (EamA domain-containing membrane protein RarD); SDN46959.1 (Putative DNA-invertase from lambdoid prophage Rac); SDO07084.1 (Hypothetical protein); SDO07112.1 (Homeodomain-like domain-containing protein); SDO07146.1 (Hypothetical protein); SDO07179.1 (Site-specific DNA recombinase); SDO02757.1 (Hypothetical protein)
Mixed, incl. Polyketide metabolic process, and Bacterial regulatory proteins, tetR family: SDN14282.1 (Hypothetical protein); SDN14312.1 (Hypothetical protein); SDN14335.1 (Hypothetical protein); SDN14359.1 (SnoaL-like polyketide cyclase); SDN14384.1 (Transcriptional regulator, TetR family)
Mostly uncharacterized, incl. Prolyl oligopeptidase family, and Small Multidrug Resistance protein: SDN30371.1 (Quaternary ammonium compound-resistance protein SugE); SDN55429.1 (Hypothetical protein); SDN55460.1 (Transporter family protein); SDO24711.1 (CheY chemotaxis protein or a CheY-like REC (receiver) domain); SDO24735.1 (Hypothetical protein); SDO24762.1 (Hypothetical protein); SDO24787.1 (Hypothetical protein); SDO24805.1 (Peptidase family M48); trmL (tRNA (cytidine/uridine-2'-O-)-methyltransferase); SDO50100.1 (Hypothetical protein); SDO73712.1 (Oligopeptidase B); SDO73736.1 (Hypothetical protein); SDO87609.1 (Hypothetical protein)
Mixed, incl. Peptidase M48, and Signal transduction response regulator, receiver domain: SDO24711.1 (CheY chemotaxis protein or a CheY-like REC (receiver) domain); SDO24735.1 (Hypothetical protein); SDO24762.1 (Hypothetical protein); SDO24787.1 (Hypothetical protein); SDO24805.1 (Peptidase family M48)
Mixed, incl. Small Multidrug Resistance protein, and tRNA nucleoside ribose methylation: SDN30371.1 (Quaternary ammonium compound-resistance protein SugE); SDN55429.1 (Hypothetical protein); SDN55460.1 (Transporter family protein); trmL (tRNA (cytidine/uridine-2'-O-)-methyltransferase); SDO50100.1 (Hypothetical protein)
Long-chain fatty acyl-CoA binding, and Acyl-coenzyme A thioesterase 13: SDN51928.1 (Uncharacterized domain 1-containing protein); SDN69423.1 (acyl-CoA dehydrogenase); SDN69451.1 (Uncharacterized domain 1-containing protein); SDO57480.1 (acyl-CoA thioesterase YciA); SDO60672.1 (Acyl-CoA hydrolase); SDO77132.1 (Thioesterase domain-containing protein, putative)
Mixed, incl. AFG1-like ATPase, and FAD dependent oxidoreductase: SDN91561.1 (Hypothetical protein); SDO16668.1 (Conserved hypothetical protein, steroid delta-isomerase-related/conser); SDO70250.1 (NAD(P)-dependent dehydrogenase, short-chain alcohol dehydrogenase fami); SDO70279.1 (Cell division protein ZapE); SDP14941.1 (Acyl-CoA hydrolase)
Mixed, incl. Aromatic hydrocarbons catabolism, and Fumarylacetoacetase-like, C-terminal: SDN43249.1 (Rieske [2Fe-2S] domain-containing protein); SDN43283.1 (2-hydroxy-6-oxonona-2,4-dienedioate hydrolase); SDN43304.1 (Amidase); SDN43396.1 (Acetylornithine deacetylase/Succinyl-diaminopimelate desuccinylase); SDN43428.1 (Allantoin racemase); SDN43487.1 (NAD(P)-dependent dehydrogenase, short-chain alcohol dehydrogenase fami); SDN43520.1 (2,3-dihydroxybiphenyl 1,2-dioxygenase); SDN43548.1 (2-hydroxymuconate-semialdehyde hydrolase); SDN43580.1 (Lipocalin-like domain-containing protein); mhpB (2,3-dihydroxyphenylpropionate 1,2-dioxygenase); mhpC (2-hydroxy-6-oxonona-2,4-dienedioate hydrolase); mhpD (2-keto-4-pentenoate hydratase); SDN42950.1 (Acetaldehyde dehydrogenase); SDN42976.1 (4-hydroxy-2-oxovalerate aldolase); SDN61369.1 (Homoprotocatechuate degradation operon regulator, HpaR); SDN61432.1 (4-hydroxy-2-oxoheptanedioate aldolase); SDN61465.1 (2-oxo-hept-3-ene-1,7-dioate hydratase); SDN61502.1 (Sugar phosphate permease); SDN61536.1 (5-carboxymethyl-2-hydroxymuconate isomerase); SDN61568.1 (3,4-dihydroxyphenylacetate 2,3-dioxygenase); SDN61600.1 (5-carboxymethyl-2-hydroxymuconate semialdehyde dehydrogenase); SDN61633.1 (5-oxopent-3-ene-1,2,5-tricarboxylate decarboxylase / 2-hydroxyhepta-2,); SDN61664.1 (5-oxopent-3-ene-1,2,5-tricarboxylate decarboxylase / 2-hydroxyhepta-2,); SDN61695.1 (Homoprotocatechuate degradation operon regulator, HpaR); SDN61728.1 (AraC family transcriptional regulator, 4-hydroxyphenylacetate 3-monoox); SDN61763.1 (MFS transporter, DHA1 family, bicyclomycin/chloramphenicol resistance ); SDN71617.1 (2,3-dihydroxybiphenyl 1,2-dioxygenase); SDN71650.1 (HOMODA hydrolase); SDN71690.1 (Flavin reductase); SDN71721.1 (3-hydroxy-9,10-secoandrosta-1,3,5(10)-triene-9, 17-dione monooxygenase); SDN71754.1 (2-oxopent-4-enoate/cis-2-oxohex-4-enoate hydratase); SDN71797.1 (Acetaldehyde/propanal dehydrogenase); SDN71837.1 (4-hydroxy-2-oxovalerate/4-hydroxy-2-oxohexanoate aldolase); SDN71873.1 (Acyl-CoA dehydrogenase); SDN71906.1 (NADH-FMN oxidoreductase RutF, flavin reductase (DIM6/NTAB) family); SDN61829.1 (Acyl-CoA dehydrogenase); SDN71972.1 (2-keto-4-pentenoate hydratase/2-oxohepta-3-ene-1,7-dioic acid hydratas); SDN61878.1 (NADH-FMN oxidoreductase RutF, flavin reductase (DIM6/NTAB) family); SDN90039.1 (Transcriptional regulator, MerR family); SDN90309.1 (Pimeloyl-ACP methyl ester carboxylesterase); SDO06144.1 (Acyl-CoA dehydrogenase); SDO06174.1 (NADH-FMN oxidoreductase RutF, flavin reductase (DIM6/NTAB) family); SDO06294.1 (2-keto-4-pentenoate hydratase/2-oxohepta-3-ene-1,7-dioic acid hydratas); SDO06323.1 (Protein of unknown function); SDP24429.1 (Predicted arabinose efflux permease, MFS family); SDP24447.1 (4-hydroxy-2-oxovalerate/4-hydroxy-2-oxohexanoate aldolase); SDP24477.1 (Acetaldehyde/propanal dehydrogenase); SDP24504.1 (2-oxopent-4-enoate/cis-2-oxohex-4-enoate hydratase); SDP24533.1 (7-alpha-hydroxysteroid dehydrogenase); SDP24557.1 (3-hydroxy-9,10-secoandrosta-1,3,5(10)-triene-9, 17-dione monooxygenase)
